# Amino sugar and nucleotide sugar metabolism - Streptococcus suivaginalis
KEGG pathway ssuv00520
Organism: Streptococcus suivaginalis (Prokaryotes > Bacteria > Bacilli > Streptococcus)
Projected from a reference pathway through KEGG orthologs, so not all of it need apply to this organism.
Only part of this genome's gene assignments is listed here.
Class: Metabolism > Glycan biosynthesis and metabolism

UDP-MurNAc biosynthesis, Fru-6P => UDP-MurNAc (module M00995, complete in this genome):
(1) D-Fructose 6-phosphate => D-Glucosamine 6-phosphate. L-Glutamine + D-Fructose 6-phosphate <=> L-Glutamate + D-Glucosamine 6-phosphate (R00768, EC 2.6.1.16). Catalysed by glutamine---fructose-6-phosphate transaminase (isomerizing): glmS (PXH68_03585).
(2) D-Glucosamine 6-phosphate <=> alpha-D-Glucosamine 1-phosphate. alpha-D-Glucosamine 1-phosphate <=> D-Glucosamine 6-phosphate (R02060, EC 5.4.2.10). Catalysed by phosphoglucosamine mutase: glmM (PXH68_03295).
(3) alpha-D-Glucosamine 1-phosphate => N-Acetyl-alpha-D-glucosamine 1-phosphate. Acetyl-CoA + alpha-D-Glucosamine 1-phosphate <=> CoA + N-Acetyl-alpha-D-glucosamine 1-phosphate (R05332, EC 2.3.1.157). Catalysed by bifunctional UDP-N-acetylglucosamine pyrophosphorylase / glucosamine-1-phosphate N-acetyltransferase: glmU (PXH68_06845).
(4) N-Acetyl-alpha-D-glucosamine 1-phosphate => UDP-N-acetyl-alpha-D-glucosamine. UTP + N-Acetyl-alpha-D-glucosamine 1-phosphate <=> Diphosphate + UDP-N-acetyl-alpha-D-glucosamine (R00416, EC 2.7.7.23). Catalysed by bifunctional UDP-N-acetylglucosamine pyrophosphorylase / glucosamine-1-phosphate N-acetyltransferase: glmU.
(5) UDP-N-acetyl-alpha-D-glucosamine => UDP-N-acetyl-3-(1-carboxyvinyl)-D-glucosamine. Phosphoenolpyruvate + UDP-N-acetyl-alpha-D-glucosamine <=> UDP-N-acetyl-3-(1-carboxyvinyl)-D-glucosamine + Orthophosphate (R00660, EC 2.5.1.7). Catalysed by UDP-N-acetylglucosamine 1-carboxyvinyltransferase: PXH68_02600.
(6) UDP-N-acetyl-3-(1-carboxyvinyl)-D-glucosamine => UDP-N-acetylmuramate. UDP-N-acetylmuramate + NAD+ <=> UDP-N-acetyl-3-(1-carboxyvinyl)-D-glucosamine + NADH + H+ (R03191, EC 1.3.1.98). Catalysed by UDP-N-acetylmuramate dehydrogenase: murB (PXH68_04755). Alternatively: UDP-N-acetylmuramate + NADP+ <=> UDP-N-acetyl-3-(1-carboxyvinyl)-D-glucosamine + NADPH + H+ (R03192, EC 1.3.1.98). Catalysed by UDP-N-acetylmuramate dehydrogenase: murB.

Further reactions:
- D-Glucose 1-phosphate <=> UDP-glucose. UTP + D-Glucose 1-phosphate <=> Diphosphate + UDP-glucose (R00289, EC 2.7.7.9). Catalysed by UTP--glucose-1-phosphate uridylyltransferase: galU (PXH68_08835).
- D-Fructose 6-phosphate <=> D-Mannose 6-phosphate. D-Mannose 6-phosphate <=> D-Fructose 6-phosphate (R00772, EC 5.3.1.8). Catalysed by mannose-6-phosphate isomerase: manA (PXH68_01595).
- alpha-D-Galactose 1-phosphate <=> UDP-alpha-D-galactose. UDP-glucose + alpha-D-Galactose 1-phosphate <=> D-Glucose 1-phosphate + UDP-alpha-D-galactose (R00955, EC 2.7.7.12). Catalysed by UDPglucose--hexose-1-phosphate uridylyltransferase: galT (PXH68_07645).
- UDP-glucose <=> UDP-alpha-D-galactose (R00291, EC 5.1.3.2). Catalysed by UDP-glucose 4-epimerase: galE (PXH68_03460).
- N-Acetyl-D-glucosamine 6-phosphate => D-Glucosamine 6-phosphate. N-Acetyl-D-glucosamine 6-phosphate + H2O <=> D-Glucosamine 6-phosphate + Acetate (R02059, EC 3.5.1.25). Catalysed by N-acetylglucosamine-6-phosphate deacetylase: nagA (PXH68_01620).
- Chitobiose => N-Acetyl-D-glucosamine. Chitobiose + H2O <=> 2 N-Acetyl-D-glucosamine (R00022, EC 3.2.1.52). Catalysed by beta-N-acetylhexosaminidase: PXH68_03710.
- D-Glucose 1-phosphate => dTDP-glucose. dTTP + D-Glucose 1-phosphate <=> Diphosphate + dTDP-glucose (R02328, EC 2.7.7.24). Catalysed by glucose-1-phosphate thymidylyltransferase: rfbA (PXH68_05420).

Modules complete in this genome:
- UDP-Glc biosynthesis, Glc => UDP-Glc (M00549)
- UDP-Gal biosynthesis, Gal => UDP-Gal (M00554)
- UDP-GlcNAc biosynthesis, prokaryotes, Fru-6P => UDP-GlcNAc (M00909)
- UDP-MurNAc biosynthesis, Fru-6P => UDP-MurNAc (M00995)
